Glyoxylate and dicarboxylate metabolism - Klebsiella grimontii
KEGG pathway kgr00630
Organism: Klebsiella grimontii (Prokaryotes > Bacteria > Enterobacteria > Klebsiella)
The steps and any description are KEGG's general ones. This genome's genes are matched to them by orthology.
Class: Metabolism > Carbohydrate metabolism

[Glyoxylate cycle (module M00012, complete in this genome)]
1) Acetyl-CoA + Oxaloacetate <=> Citrate. Citrate + CoA <=> Acetyl-CoA + H2O + Oxaloacetate (R00351, EC 2.3.3.1). Catalysed by citrate synthase: JJJ10_09190, gltA (JJJ10_19635).
2) Citrate <=> cis-Aconitate. Citrate <=> cis-Aconitate + H2O (R01325, EC 4.2.1.3). Catalysed by aconitate hydratase 2 / 2-methylisocitrate dehydratase: acnB (JJJ10_23175); aconitate hydratase A / 2-methylisocitrate dehydratase: acnA (JJJ10_16110).
3) cis-Aconitate <=> Isocitrate. Isocitrate <=> cis-Aconitate + H2O (R01900, EC 4.2.1.3). Catalysed by aconitate hydratase 2 / 2-methylisocitrate dehydratase: acnB; aconitate hydratase A / 2-methylisocitrate dehydratase: acnA.
4) Isocitrate => Glyoxylate. Isocitrate <=> Succinate + Glyoxylate (R00479, EC 4.1.3.1). Catalysed by isocitrate/methylisocitrate lyase: aceA (JJJ10_26185).
5) Acetyl-CoA + Glyoxylate <=> (S)-Malate. (S)-Malate + CoA <=> Acetyl-CoA + H2O + Glyoxylate (R00472, EC 2.3.3.9). Catalysed by malate synthase: aceB (JJJ10_26190).
6) (S)-Malate <=> Oxaloacetate. (S)-Malate + NAD+ <=> Oxaloacetate + NADH + H+ (R00342, EC 1.1.1.37). Catalysed by malate dehydrogenase: mdh (JJJ10_02580).

[Further reactions]
  Acetyl-CoA => Acetoacetyl-CoA. 2 Acetyl-CoA <=> CoA + Acetoacetyl-CoA (R00238, EC 2.3.1.9). Catalysed by acetyl-CoA C-acetyltransferase: JJJ10_04900, JJJ10_05165.
  (R)-Methylmalonyl-CoA <=> Succinyl-CoA (R00833, EC 5.4.99.2). Catalysed by methylmalonyl-CoA mutase: scpA (JJJ10_04635).
  2-Phosphoglycolate => Glycolate. 2-Phosphoglycolate + H2O <=> Glycolate + Orthophosphate (R01334, EC 3.1.3.18). Catalysed by phosphoglycolate phosphatase: gph (JJJ10_01975).
  Hydrogen peroxide => Oxygen. 2 Hydrogen peroxide <=> Oxygen + 2 H2O (R00009, EC 1.11.1.6). Catalysed by catalase: JJJ10_08330, katE (JJJ10_16300).
  Glyoxylate + L-Glutamate => 2-Oxoglutarate + Glycine. Glycine + 2-Oxoglutarate <=> Glyoxylate + L-Glutamate (R00372, EC 2.6.1.-). Catalysed by 2-aminoadipate transaminase: JJJ10_03730.
  Glyoxylate => Glycine. L-Alanine + Glyoxylate <=> Pyruvate + Glycine (R00369, EC 2.6.1.-). Catalysed by 2-aminoadipate transaminase: JJJ10_03730.
  Glycine => L-Serine. 5,10-Methylenetetrahydrofolate + Glycine + H2O <=> Tetrahydrofolate + L-Serine (R00945, EC 2.1.2.1). Catalysed by glycine hydroxymethyltransferase: JJJ10_07125.
  Hydroxypyruvate => D-Glycerate. D-Glycerate + NAD+ <=> Hydroxypyruvate + NADH + H+ (R01388, EC 1.1.1.81). Catalysed by glyoxylate/hydroxypyruvate/2-ketogluconate reductase: ghrB (JJJ10_01090); glyoxylate/hydroxypyruvate reductase: JJJ10_06660, ghrA (JJJ10_17410).
  Hydroxypyruvate => D-Glycerate. D-Glycerate + NADP+ <=> Hydroxypyruvate + NADPH + H+ (R01392, EC 1.1.1.79, 1.1.1.81). Catalysed by glyoxylate/hydroxypyruvate/2-ketogluconate reductase: ghrB; glyoxylate/hydroxypyruvate reductase: JJJ10_06660, ghrA.
  Glycine => Ammonia. Glycine + Tetrahydrofolate + NAD+ <=> 5,10-Methylenetetrahydrofolate + Ammonia + CO2 + NADH + H+ (R01221, EC 1.4.1.27). Catalysed by glycine cleavage system P protein (glycine dehydrogenase): gcvP (JJJ10_04700); dihydrolipoyl dehydrogenase: lpdA (JJJ10_14225), lpdA (JJJ10_23195); glycine cleavage system T protein (aminomethyltransferase): gcvT (JJJ10_04690); glycine cleavage system H protein: gcvH (JJJ10_04695).
  L-Glutamate => L-threo-3-Methylaspartate. L-threo-3-Methylaspartate <=> L-Glutamate (R00262, EC 5.4.99.1). Catalysed by methylaspartate mutase sigma subunit: JJJ10_19535; methylaspartate mutase epsilon subunit: JJJ10_19545.
  L-threo-3-Methylaspartate => Mesaconate. L-threo-3-Methylaspartate <=> Mesaconate + Ammonia (R03696, EC 4.3.1.2). Catalysed by methylaspartate ammonia-lyase: JJJ10_19550.
  Glyoxylate => 2-Hydroxy-3-oxopropanoate. 2 Glyoxylate <=> 2-Hydroxy-3-oxopropanoate + CO2 (R00013, EC 4.1.1.47). Catalysed by tartronate-semialdehyde synthase: gcl (JJJ10_21005).
  Formate <=> CO2. Formate + NAD+ <=> H+ + CO2 + NADH (R00519, EC 1.17.1.9). Catalysed by formate dehydrogenase major subunit: fdnG (JJJ10_27370); formate dehydrogenase iron-sulfur subunit: fdxH (JJJ10_09180), fdxH (JJJ10_27375); formate dehydrogenase subunit gamma: fdoI (JJJ10_09185), fdoI (JJJ10_27380).
  Glycolaldehyde <=> Glycolate. Glycolaldehyde + NAD+ + H2O <=> Glycolate + NADH + H+ (R01333, EC 1.2.1.21). Catalysed by lactaldehyde dehydrogenase / glycolaldehyde dehydrogenase: aldA (JJJ10_15145).
  Glycolate <=> Glyoxylate. Glycolate + NADP+ <=> Glyoxylate + NADPH + H+ (R00465, EC 1.1.1.79). Catalysed by glyoxylate/hydroxypyruvate/2-ketogluconate reductase: ghrB; glyoxylate/hydroxypyruvate reductase: JJJ10_06660, ghrA.
  L-Glutamate => L-Glutamine. ATP + L-Glutamate + Ammonia <=> ADP + Orthophosphate + L-Glutamine (R00253, EC 6.3.1.2). Catalysed by glutamine synthetase: glnA (JJJ10_27480).
  Hydroxypyruvate <=> 2-Hydroxy-3-oxopropanoate (R01394, EC 5.3.1.22). Catalysed by hydroxypyruvate isomerase: hyi (JJJ10_21000).
  D-Glycerate <=> 2-Hydroxy-3-oxopropanoate. D-Glycerate + NAD+ <=> 2-Hydroxy-3-oxopropanoate + NADH + H+ (R01745, EC 1.1.1.60). Catalysed by 2-hydroxy-3-oxopropionate reductase: garR (JJJ10_03155), glxR (JJJ10_20995).
  D-Glycerate <=> 2-Hydroxy-3-oxopropanoate. D-Glycerate + NADP+ <=> 2-Hydroxy-3-oxopropanoate + NADPH + H+ (R01747, EC 1.1.1.60). Catalysed by 2-hydroxy-3-oxopropionate reductase: garR, glxR.
  D-Glycerate => 2-Phospho-D-glycerate. D-Glycerate + ATP <=> 2-Phospho-D-glycerate + ADP (R08572, EC 2.7.1.165). Catalysed by glycerate 2-kinase: garK (JJJ10_03160), JJJ10_04880, JJJ10_05775, glxK (JJJ10_20970).
  Acetate => Acetyl-CoA. ATP + Acetate + CoA <=> AMP + Diphosphate + Acetyl-CoA (R00235, EC 6.2.1.1). Catalysed by acetyl-CoA synthetase: acs (JJJ10_25765).
  (R,R)-Tartaric acid <=> Oxaloacetate. (R,R)-Tartaric acid <=> Oxaloacetate + H2O (R00339, EC 4.2.1.32). Catalysed by L(+)-tartrate dehydratase alpha subunit: ttdA (JJJ10_02600); L(+)-tartrate dehydratase beta subunit: ttdB (JJJ10_02605).
  4-Hydroxy-2-oxoglutarate <=> Pyruvate + Glyoxylate (R00470, EC 4.1.3.42). Catalysed by 2-dehydro-3-deoxyphosphogluconate aldolase / (4S)-4-hydroxy-2-oxoglutarate aldolase: JJJ10_10920.
  N-Formylderivatives => Formate. 10-Formyltetrahydrofolate + H2O <=> Formate + Tetrahydrofolate (R00944, EC 3.5.1.10). Catalysed by formyltetrahydrofolate deformylase: purU (JJJ10_11705).
  Ethylene glycol <=> Glycolaldehyde. Ethylene glycol + NAD+ <=> Glycolaldehyde + NADH + H+ (R01781, EC 1.1.1.77). Catalysed by lactaldehyde reductase: fucO (JJJ10_06110).
  meso-Tartaric acid <=> 2-Hydroxy-3-oxosuccinate. meso-Tartaric acid + NAD+ <=> 2-Hydroxy-3-oxosuccinate + NADH + H+ (R02545, EC 1.1.1.93). Catalysed by tartrate dehydrogenase/decarboxylase / D-malate dehydrogenase: JJJ10_17620.
  (R,R)-Tartaric acid <=> 2-Hydroxy-3-oxosuccinate. (R,R)-Tartaric acid + NAD+ <=> 2-Hydroxy-3-oxosuccinate + NADH + H+ (R06180, EC 1.1.1.93). Catalysed by tartrate dehydrogenase/decarboxylase / D-malate dehydrogenase: JJJ10_17620.

[Modules complete in this genome]
  Glyoxylate cycle (M00012)
  Glycine cleavage system (M00621)
